Protein lipoylation via endogenous pathway in Idiomarina tyrosinivorans

Class: Protein modification. Proteins placed by automatic annotation (unreviewed entries).

Sub-pathway: protein N(6)-(lipoyl)lysine from octanoyl-[acyl-carrier-protein]
Step 1 of 2: lipoyl(octanoyl) transferase (EC 2.3.1.181). Genes: lipB (CWI84_05125, A0A432ZR95)
  octanoyl-[ACP] + L-lysyl-[protein] = N(6)-octanoyl-L-lysyl-[protein] + holo-[ACP] + H(+) [RHEA:17665]
Step 2 of 2: lipoyl synthase (EC 2.8.1.8). Genes: lipA (CWI84_05120, A0A432ZRA5)
  [[Fe-S] cluster scaffold protein carrying a second [4Fe-4S](2+) cluster] + N(6)-octanoyl-L-lysyl-[protein] + 2 oxidized [2Fe-2S]-[ferredoxin] + 2 S-adenosyl-L-methionine + 4 H(+) = [[Fe-S] cluster scaffold protein] + N(6)-[(R)-dihydrolipoyl]-L-lysyl-[protein] + 4 Fe(3+) + 2 hydrogen sulfide + 2 5'-deoxyadenosine + 2 L-methionine + 2 reduced [2Fe-2S]-[ferredoxin] [RHEA:16585]
